AGORA2 Lachnospiraceae nov ERR1022308: Pyrimidine synthesis
Organism: Lachnospiraceae nov ERR1022308
23 reactions and 23 genes.
Reactions are grouped by the subsystem they have in other AGORA2 strains.

1. Carbamoyl-Phosphate Synthase (Glutamine-Hydrolysing) (CBPS), EC 6.3.5.5
   2 ATP + L-glutamine + H2O + Bicarbonate → 2 ADP + Carbamoyl phosphate + L-glutamate + 2 H+ + phosphate  (cytoplasm)
   Genes: (ERR1022308.contigs.RAST.CDS.5839 or ERR1022308.contigs.RAST.CDS.6280 or ERR1022308.contigs.RAST.CDS.1491) and ERR1022308.contigs.RAST.CDS.1492

2. aspartate carbamoyltransferase (ASPCT), EC 2.1.3.2
   L-aspartate + Carbamoyl phosphate → N-Carbamoyl-L-aspartate + H+ + phosphate  (cytoplasm)
   Genes: ERR1022308.contigs.RAST.CDS.6188 or ERR1022308.contigs.RAST.CDS.6189

3. Dihydroorotase (DHORTS), EC 3.5.2.3
   (S)-dihydroorotate + H2O ⇌ N-Carbamoyl-L-aspartate + H+  (cytoplasm)
   Genes: ERR1022308.contigs.RAST.CDS.4605

4. CTP Synthase (Glutamine) (CTPS2), EC 6.3.4.2
   ATP + L-glutamine + H2O + UTP → ADP + CTP + L-glutamate + 2 H+ + phosphate  (cytoplasm)
   Genes: ERR1022308.contigs.RAST.CDS.1931

5. dihydoorotic acid dehydrogenase (quinone8) (DHORD2), EC 1.3.5.2
   (S)-dihydroorotate + Ubiquinone-8 → Orotate + Ubiquinol-8  (cytoplasm)
   Genes: (ERR1022308.contigs.RAST.CDS.3371 or ERR1022308.contigs.RAST.CDS.923 or ERR1022308.contigs.RAST.CDS.959) and ERR1022308.contigs.RAST.CDS.3372

6. Orotidine-5-phosphate pyrophosphate phosphoribosyltransferase (OROTPT), EC 2.4.2.10
   Orotate + 5-Phospho-alpha-D-ribose 1-diphosphate → Orotidine 5-phosphate + Diphosphate  (cytoplasm)
   Genes: ERR1022308.contigs.RAST.CDS.3370

7. Orotidine-5-Phosphate Decarboxylase (OMPDC), EC 4.1.1.23
   H+ + Orotidine 5-phosphate → CO2 + UMP  (cytoplasm)
   Genes: ERR1022308.contigs.RAST.CDS.3373

8. dihydroorotic acid (menaquinone-8) (DHORD5), EC 1.3.5.2
   (S)-dihydroorotate + Menaquinone 8 → Menaquinol 8 + Orotate  (cytoplasm)
   Genes: (ERR1022308.contigs.RAST.CDS.959 or ERR1022308.contigs.RAST.CDS.3371 or ERR1022308.contigs.RAST.CDS.923) and ERR1022308.contigs.RAST.CDS.3372

9. Uridine Kinase (ATP:Uridine) (URIK1), EC 2.7.1.213, 2.7.1.48
   ATP + Uridine → ADP + H+ + UMP  (cytoplasm)
   Genes: ERR1022308.contigs.RAST.CDS.5909 or ERR1022308.contigs.RAST.CDS.6195

10. cytidine kinase (dCTP:Cytidine) (URIK10), EC 2.7.1.48
   Cytidine + dCTP → CMP + dCDP + H+  (cytoplasm)
   Genes: ERR1022308.contigs.RAST.CDS.5909

11. cytidine kinase (dUTP:Cytidine) (URIK11), EC 2.7.1.48
   Cytidine + dUTP → CMP + dUDP + H+  (cytoplasm)
   Genes: ERR1022308.contigs.RAST.CDS.5909

12. cytidine kinase (dATP:Cytidine) (URIK12), EC 2.7.1.48
   Cytidine + dATP → CMP + dADP + H+  (cytoplasm)
   Genes: ERR1022308.contigs.RAST.CDS.5909

13. cytidine kinase (dGTP:Cytidine) (URIK13), EC 2.7.1.48
   Cytidine + dGTP → CMP + dGDP + H+  (cytoplasm)
   Genes: ERR1022308.contigs.RAST.CDS.5909

14. cytidine kinase (dTTP:Cytidine) (URIK14), EC 2.7.1.48
   Cytidine + dTTP → CMP + dTDP + H+  (cytoplasm)
   Genes: ERR1022308.contigs.RAST.CDS.5909

15. uridine kinase (GTP:Uridine) (URIK2), EC 2.7.1.48
   GTP + Uridine → GDP + H+ + UMP  (cytoplasm)
   Genes: ERR1022308.contigs.RAST.CDS.5909 or ERR1022308.contigs.RAST.CDS.6195

16. uridine kinase (ITP:Uridine) (URIK3), EC 2.7.1.48
   ITP(3-) + Uridine → H+ + IDP(3-) + UMP  (cytoplasm)
   Genes: ERR1022308.contigs.RAST.CDS.5909 or ERR1022308.contigs.RAST.CDS.6195

17. uridine kinase (UTP:Uridine) (URIK4), EC 2.7.1.48
   Uridine + UTP → H+ + UDP + UMP  (cytoplasm)
   Genes: ERR1022308.contigs.RAST.CDS.5909

18. uridine kinase (dCTP:Uridine) (URIK5), EC 2.7.1.48
   dCTP + Uridine → dCDP + H+ + UMP  (cytoplasm)
   Genes: ERR1022308.contigs.RAST.CDS.5909

19. uridine kinase (dUTP:Uridine) (URIK6), EC 2.7.1.48
   dUTP + Uridine → dUDP + H+ + UMP  (cytoplasm)
   Genes: ERR1022308.contigs.RAST.CDS.5909

20. uridine kinase (dATP:Uridine) (URIK7), EC 2.7.1.48
   dATP + Uridine → dADP + H+ + UMP  (cytoplasm)
   Genes: ERR1022308.contigs.RAST.CDS.5909

21. uridine kinase (dGTP:Uridine) (URIK8), EC 2.7.1.48
   dGTP + Uridine → dGDP + H+ + UMP  (cytoplasm)
   Genes: ERR1022308.contigs.RAST.CDS.5909

22. uridine kinase (dTTP:Uridine) (URIK9), EC 2.7.1.48
   dTTP + Uridine → dTDP + H+ + UMP  (cytoplasm)
   Genes: ERR1022308.contigs.RAST.CDS.5909

23. yUMP synthetase (YUMPS), EC 4.2.1.70
   alpha-D-Ribose 5-phosphate + uracil ⇌ H2O + Pseudouridine 5-phosphate  (cytoplasm)
   Genes: (ERR1022308.contigs.RAST.CDS.1935 and (ERR1022308.contigs.RAST.CDS.5438 or ERR1022308.contigs.RAST.CDS.4038)) or (ERR1022308.contigs.RAST.CDS.5925 and (ERR1022308.contigs.RAST.CDS.50 or ERR1022308.contigs.RAST.CDS.6025) and unknown genes and ERR1022308.contigs.RAST.CDS.5920)

Genes: ERR1022308.contigs.RAST.CDS.6188, ERR1022308.contigs.RAST.CDS.6189, ERR1022308.contigs.RAST.CDS.5839, ERR1022308.contigs.RAST.CDS.6280, ERR1022308.contigs.RAST.CDS.1491, ERR1022308.contigs.RAST.CDS.1492, ERR1022308.contigs.RAST.CDS.1931, ERR1022308.contigs.RAST.CDS.3371, ERR1022308.contigs.RAST.CDS.923, ERR1022308.contigs.RAST.CDS.959, ERR1022308.contigs.RAST.CDS.3372, ERR1022308.contigs.RAST.CDS.4605, ERR1022308.contigs.RAST.CDS.3373, ERR1022308.contigs.RAST.CDS.3370, ERR1022308.contigs.RAST.CDS.5909, ERR1022308.contigs.RAST.CDS.6195, ERR1022308.contigs.RAST.CDS.1935, ERR1022308.contigs.RAST.CDS.5438, ERR1022308.contigs.RAST.CDS.4038, ERR1022308.contigs.RAST.CDS.5925, ERR1022308.contigs.RAST.CDS.50, ERR1022308.contigs.RAST.CDS.6025, ERR1022308.contigs.RAST.CDS.5920